# Chromatin organisation > nucleosome remodeling > SWR1 chromatin remodeling complex > component SWC6

Organism: Marchantia polymorpha
Source: MapMan bin assignment (MapMan store resource 538)

Genes assigned to this bin (1):
- mapoly0066s0110

Identifier: 12.4.4.3
Parent bin: Chromatin organisation > nucleosome remodeling > SWR1 chromatin remodeling complex
